A KEGG organism pathway
Organism: Actinomadura madurae (Prokaryotes > Bacteria > Actinomycetota > Actinomadura)
Projected from a reference pathway through KEGG orthologs, so not all of it need apply to this organism.

[Reaction sequence 1 (genes listed for only part of it)]
1. Palmitoyl-CoA => trans-Hexadec-2-enoyl-CoA. Palmitoyl-CoA + FAD <=> trans-Hexadec-2-enoyl-CoA + FADH2 (R01279, EC 1.3.8.7, 1.3.8.8). Catalysed by acyl-CoA dehydrogenase: LUW76_42675, LUW76_45350, LUW76_46475, LUW76_47450, LUW76_47930, LUW76_00920, LUW76_01265, LUW76_05860, LUW76_06120, LUW76_06245, LUW76_14240, LUW76_21255, LUW76_23780; long-chain-acyl-CoA dehydrogenase: LUW76_15715, LUW76_03860.
2. trans-Hexadec-2-enoyl-CoA <=> (S)-3-Hydroxyhexadecanoyl-CoA. (S)-3-Hydroxyhexadecanoyl-CoA <=> trans-Hexadec-2-enoyl-CoA + H2O (R04738, EC 4.2.1.17). Catalysed by enoyl-CoA hydratase: LUW76_08670, LUW76_38675, LUW76_37150.
3. (S)-3-Hydroxyhexadecanoyl-CoA <=> 3-Oxopalmitoyl-CoA. Reaction R04737. No gene is listed for this step.
4. 3-Oxopalmitoyl-CoA <=> Tetradecanoyl-CoA + Acetyl-CoA. Tetradecanoyl-CoA + Acetyl-CoA <=> CoA + 3-Oxopalmitoyl-CoA (R03991, EC 2.3.1.16). Catalysed by acetyl-CoA acyltransferase: LUW76_46260, LUW76_08065, LUW76_10245, LUW76_35355.
5. Tetradecanoyl-CoA => trans-Tetradec-2-enoyl-CoA. Tetradecanoyl-CoA + FAD <=> trans-Tetradec-2-enoyl-CoA + FADH2 (R03990, EC 1.3.8.7, 1.3.8.8). Catalysed by acyl-CoA dehydrogenase: LUW76_42675, LUW76_45350, LUW76_46475, LUW76_47450, LUW76_47930, LUW76_00920, LUW76_01265, LUW76_05860, LUW76_06120, LUW76_06245, LUW76_14240, LUW76_21255, LUW76_23780; long-chain-acyl-CoA dehydrogenase: LUW76_15715, LUW76_03860.
6. trans-Tetradec-2-enoyl-CoA <=> (S)-3-Hydroxytetradecanoyl-CoA. (S)-3-Hydroxytetradecanoyl-CoA <=> trans-Tetradec-2-enoyl-CoA + H2O (R04740, EC 4.2.1.17). Catalysed by enoyl-CoA hydratase: LUW76_08670, LUW76_38675, LUW76_37150.
7. (S)-3-Hydroxytetradecanoyl-CoA <=> 3-Oxotetradecanoyl-CoA. Reaction R04739. No gene is listed for this step.
8. 3-Oxotetradecanoyl-CoA <=> Lauroyl-CoA + Acetyl-CoA. Lauroyl-CoA + Acetyl-CoA <=> CoA + 3-Oxotetradecanoyl-CoA (R03858, EC 2.3.1.16). Catalysed by acetyl-CoA acyltransferase: LUW76_46260, LUW76_08065, LUW76_10245, LUW76_35355.
9. Lauroyl-CoA => 2-trans-Dodecenoyl-CoA. Lauroyl-CoA + FAD <=> 2-trans-Dodecenoyl-CoA + FADH2 (R03857, EC 1.3.8.7, 1.3.8.8). Catalysed by acyl-CoA dehydrogenase: LUW76_42675, LUW76_45350, LUW76_46475, LUW76_47450, LUW76_47930, LUW76_00920, LUW76_01265, LUW76_05860, LUW76_06120, LUW76_06245, LUW76_14240, LUW76_21255, LUW76_23780; long-chain-acyl-CoA dehydrogenase: LUW76_15715, LUW76_03860.
10. 2-trans-Dodecenoyl-CoA <=> (S)-3-Hydroxydodecanoyl-CoA. (S)-3-Hydroxydodecanoyl-CoA <=> 2-trans-Dodecenoyl-CoA + H2O (R04170, EC 4.2.1.17). Catalysed by enoyl-CoA hydratase: LUW76_08670, LUW76_38675, LUW76_37150.
11. (S)-3-Hydroxydodecanoyl-CoA <=> 3-Oxododecanoyl-CoA. Reaction R04741. No gene is listed for this step.
12. 3-Oxododecanoyl-CoA <=> Decanoyl-CoA + Acetyl-CoA. Decanoyl-CoA + Acetyl-CoA <=> CoA + 3-Oxododecanoyl-CoA (R04742, EC 2.3.1.16). Catalysed by acetyl-CoA acyltransferase: LUW76_46260, LUW76_08065, LUW76_10245, LUW76_35355.
13. Decanoyl-CoA => trans-Dec-2-enoyl-CoA. Decanoyl-CoA + FAD <=> trans-Dec-2-enoyl-CoA + FADH2 (R04754, EC 1.3.8.7, 1.3.8.8). Catalysed by acyl-CoA dehydrogenase: LUW76_42675, LUW76_45350, LUW76_46475, LUW76_47450, LUW76_47930, LUW76_00920, LUW76_01265, LUW76_05860, LUW76_06120, LUW76_06245, LUW76_14240, LUW76_21255, LUW76_23780; long-chain-acyl-CoA dehydrogenase: LUW76_15715, LUW76_03860.
14. trans-Dec-2-enoyl-CoA <=> (S)-Hydroxydecanoyl-CoA. (S)-Hydroxydecanoyl-CoA <=> trans-Dec-2-enoyl-CoA + H2O (R04744, EC 4.2.1.17). Catalysed by enoyl-CoA hydratase: LUW76_08670, LUW76_38675, LUW76_37150.
15. (S)-Hydroxydecanoyl-CoA <=> 3-Oxodecanoyl-CoA. Reaction R04743. No gene is listed for this step.
16. 3-Oxodecanoyl-CoA <=> Octanoyl-CoA + Acetyl-CoA. Octanoyl-CoA + Acetyl-CoA <=> CoA + 3-Oxodecanoyl-CoA (R03778, EC 2.3.1.16). Catalysed by acetyl-CoA acyltransferase: LUW76_46260, LUW76_08065, LUW76_10245, LUW76_35355.
17. Octanoyl-CoA => trans-Oct-2-enoyl-CoA. Octanoyl-CoA + FAD <=> trans-Oct-2-enoyl-CoA + FADH2 (R03777, EC 1.3.8.7, 1.3.8.8). Catalysed by acyl-CoA dehydrogenase: LUW76_42675, LUW76_45350, LUW76_46475, LUW76_47450, LUW76_47930, LUW76_00920, LUW76_01265, LUW76_05860, LUW76_06120, LUW76_06245, LUW76_14240, LUW76_21255, LUW76_23780; long-chain-acyl-CoA dehydrogenase: LUW76_15715, LUW76_03860.
18. trans-Oct-2-enoyl-CoA <=> (S)-3-Hydroxyoctanoyl-CoA. (S)-3-Hydroxyoctanoyl-CoA <=> trans-Oct-2-enoyl-CoA + H2O (R04746, EC 4.2.1.17). Catalysed by enoyl-CoA hydratase: LUW76_08670, LUW76_38675, LUW76_37150.
19. (S)-3-Hydroxyoctanoyl-CoA <=> 3-Oxooctanoyl-CoA. Reaction R04745. No gene is listed for this step.
20. 3-Oxooctanoyl-CoA <=> Hexanoyl-CoA + Acetyl-CoA. Hexanoyl-CoA + Acetyl-CoA <=> CoA + 3-Oxooctanoyl-CoA (R04747, EC 2.3.1.16). Catalysed by acetyl-CoA acyltransferase: LUW76_46260, LUW76_08065, LUW76_10245, LUW76_35355.
21. Hexanoyl-CoA => trans-Hex-2-enoyl-CoA. Hexanoyl-CoA + FAD <=> trans-Hex-2-enoyl-CoA + FADH2 (R04751, EC 1.3.8.7, 1.3.8.8). Catalysed by acyl-CoA dehydrogenase: LUW76_42675, LUW76_45350, LUW76_46475, LUW76_47450, LUW76_47930, LUW76_00920, LUW76_01265, LUW76_05860, LUW76_06120, LUW76_06245, LUW76_14240, LUW76_21255, LUW76_23780; long-chain-acyl-CoA dehydrogenase: LUW76_15715, LUW76_03860.
22. trans-Hex-2-enoyl-CoA <=> (S)-Hydroxyhexanoyl-CoA. (S)-Hydroxyhexanoyl-CoA <=> trans-Hex-2-enoyl-CoA + H2O (R04749, EC 4.2.1.17). Catalysed by enoyl-CoA hydratase: LUW76_08670, LUW76_38675, LUW76_37150.
23. (S)-Hydroxyhexanoyl-CoA <=> 3-Oxohexanoyl-CoA. Reaction R04748. No gene is listed for this step.
24. 3-Oxohexanoyl-CoA <=> Butanoyl-CoA + Acetyl-CoA. Acetyl-CoA + Butanoyl-CoA <=> CoA + 3-Oxohexanoyl-CoA (R01177, EC 2.3.1.16, 2.3.1.9). Catalysed by acetyl-CoA C-acetyltransferase: LUW76_38150, LUW76_45225, LUW76_47015, LUW76_05870, LUW76_06080, LUW76_06230, LUW76_16640, LUW76_17505, LUW76_20490, LUW76_32755, LUW76_35085; acetyl-CoA acyltransferase: LUW76_46260, LUW76_08065, LUW76_10245, LUW76_35355.
25. Butanoyl-CoA => Crotonoyl-CoA. Butanoyl-CoA + FAD <=> FADH2 + Crotonoyl-CoA (R01175, EC 1.3.8.7). Catalysed by acyl-CoA dehydrogenase: LUW76_42675, LUW76_45350, LUW76_46475, LUW76_47450, LUW76_47930, LUW76_00920, LUW76_01265, LUW76_05860, LUW76_06120, LUW76_06245, LUW76_14240, LUW76_21255, LUW76_23780.
26. Crotonoyl-CoA <=> (S)-3-Hydroxybutanoyl-CoA. (S)-3-Hydroxybutanoyl-CoA <=> Crotonoyl-CoA + H2O (R03026, EC 4.2.1.17). Catalysed by enoyl-CoA hydratase: LUW76_08670, LUW76_38675, LUW76_37150.
27. (S)-3-Hydroxybutanoyl-CoA <=> Acetoacetyl-CoA. Reaction R01975. No gene is listed for this step.
28. Acetoacetyl-CoA <=> Acetyl-CoA. 2 Acetyl-CoA <=> CoA + Acetoacetyl-CoA (R00238, EC 2.3.1.16, 2.3.1.9). Catalysed by acetyl-CoA C-acetyltransferase: LUW76_38150, LUW76_45225, LUW76_47015, LUW76_05870, LUW76_06080, LUW76_06230, LUW76_16640, LUW76_17505, LUW76_20490, LUW76_32755, LUW76_35085; acetyl-CoA acyltransferase: LUW76_46260, LUW76_08065, LUW76_10245, LUW76_35355.

[Further reactions]
- Hexadecanoic acid <=> Palmitoyl-CoA. ATP + Hexadecanoic acid + CoA <=> AMP + Palmitoyl-CoA + Diphosphate (R01280, EC 6.2.1.3). Catalysed by long-chain-fatty-acid---CoA ligase: LUW76_41750, LUW76_43780, LUW76_45340, LUW76_06285, LUW76_08685, LUW76_10905, LUW76_12170, LUW76_17520, LUW76_21450.
- Glutaryl-CoA => Crotonoyl-CoA. Glutaryl-CoA + FAD <=> FADH2 + Crotonoyl-CoA + CO2 (R02487, EC 1.3.8.6). Catalysed by glutaryl-CoA dehydrogenase: LUW76_00730, LUW76_21955.
- Primary alcohol <=> Aldehyde. Primary alcohol + NAD+ <=> Aldehyde + NADH + H+ (R00623, EC 1.1.1.1). Catalysed by alcohol dehydrogenase: LUW76_05990, LUW76_08760; alcohol dehydrogenase, propanol-preferring: LUW76_09820, LUW76_32730.
- Aldehyde <=> Fatty acid. Aldehyde + NAD+ + H2O <=> Fatty acid + NADH + H+ (R00631, EC 1.2.1.3). Catalysed by aldehyde dehydrogenase (NAD+): LUW76_39140, LUW76_45250, LUW76_05820, LUW76_09135.
- Oxidized rubredoxin => Reduced rubredoxin. 2 Reduced rubredoxin + NAD+ + H+ <=> 2 Oxidized rubredoxin + NADH (R02000, EC 1.18.1.3). Catalysed by 3-phenylpropionate/trans-cinnamate dioxygenase ferredoxin reductase component: LUW76_40815, LUW76_41895.

The pathway described above: Fatty acid degradation - Actinomadura madurae
KEGG pathway amaz00071
Class: Metabolism > Lipid metabolism

[Modules complete in this genome]
- beta-Oxidation, acyl-CoA synthesis (M00086)
